# Biotin metabolism - Agrilus planipennis (emerald ash borer)
KEGG pathway apln00780
Organism: Agrilus planipennis (emerald ash borer) (Eukaryotes > Animals > Insects > Coleoptera)
The steps and any description are KEGG's general ones. This genome's genes are matched to them by orthology.
Class: Metabolism > Metabolism of cofactors and vitamins

## Reactions
* Malonyl-[acp] methyl ester => 3-Ketoglutaryl-[acp] methyl ester. Malonyl-[acp] methyl ester + Malonyl-[acyl-carrier protein] <=> 3-Ketoglutaryl-[acp] methyl ester + CO2 + Acyl-carrier protein (R10115, EC 2.3.1.179). Catalysed by 3-oxoacyl-[acyl-carrier-protein] synthase II: 108738412.
* Glutaryl-[acp] methyl ester => 3-Ketopimeloyl-[acp] methyl ester. Glutaryl-[acp] methyl ester + Malonyl-[acyl-carrier protein] <=> 3-Ketopimeloyl-[acp] methyl ester + CO2 + Acyl-carrier protein (R10119, EC 2.3.1.179). Catalysed by 3-oxoacyl-[acyl-carrier-protein] synthase II: 108738412.
* Biotin => Biotinyl-5'-AMP. ATP + Biotin <=> Diphosphate + Biotinyl-5'-AMP (R01074, EC 6.3.4.10, 6.3.4.11, 6.3.4.15, 6.3.4.9). Catalysed by biotin---protein ligase: Hcs (108744963).
* Biotinyl-5'-AMP => Holo-[carboxylase]. Biotinyl-5'-AMP + Apo-[carboxylase] <=> AMP + Holo-[carboxylase] (R05145, EC 6.3.4.10, 6.3.4.11, 6.3.4.15, 6.3.4.9). Catalysed by biotin---protein ligase: Hcs.
